Peptidoglycan recycling in Methylobacterium durans

Class: Cell wall biogenesis. Proteins placed by automatic annotation (unreviewed entries).

Member: anhydro-N-acetylmuramic acid kinase (EC 2.7.1.170). Genes: anmK (DK389_19055, A0A2U8WA74)
  1,6-anhydro-N-acetyl-beta-muramate + ATP + H2O = N-acetyl-D-muramate 6-phosphate + ADP + H(+) [RHEA:24952]
